MapMan bin: Vesicle trafficking > ER export trafficking > Coat protein II (COPII) coatomer machinery > coat protein complex > Sec23/24 cargo adaptor subcomplex > component Sec23
Species: Oryza alta
Database: MapMan bin assignment (PLAZA 5.0)
Identifier: 22.1.1.1.3.1
Parent bin: Vesicle trafficking > ER export trafficking > Coat protein II (COPII) coatomer machinery > coat protein complex > Sec23/24 cargo adaptor subcomplex

Genes assigned to this bin (9):
GWHGAZTO048968, GWHGAZTO011642, GWHGAZTO063709, GWHGAZTO095582, GWHGAZTO076514, GWHGAZTO098189, GWHGAZTO051784, GWHGAZTO098190, GWHGAZTO026621
